# Nitrotoluene degradation - Pseudomonas nanhaiensis
KEGG pathway pnn00633
Organism: Pseudomonas nanhaiensis (Prokaryotes > Bacteria > other Gammaproteobacteria > Halopseudomonas)
The steps and any description are KEGG's general ones. This genome's genes are matched to them by orthology.
Only part of this genome's gene assignments is listed here.
Class: Metabolism > Xenobiotics biodegradation and metabolism

## Reactions
Trinitrotoluene => 4-Hydroxylamino-2,6-dinitrotoluene. Trinitrotoluene + 2 NADPH + 2 H+ <=> 4-Hydroxylamino-2,6-dinitrotoluene + 2 NADP+ + H2O (R08014, EC 1.-.-.-). Catalysed by N-ethylmaleimide reductase: KEM63_10470.
Trinitrotoluene => 4-Hydroxylamino-2,6-dinitrotoluene. Trinitrotoluene + 2 NADH + 2 H+ <=> 4-Hydroxylamino-2,6-dinitrotoluene + 2 NAD+ + H2O (R08017, EC 1.-.-.-). Catalysed by N-ethylmaleimide reductase: KEM63_10470.
Trinitrotoluene => 2-Hydroxylamino-4,6-dinitrotoluene. Trinitrotoluene + 2 NADH + 2 H+ <=> 2-Hydroxylamino-4,6-dinitrotoluene + 2 NAD+ + H2O (R08042, EC 1.-.-.-). Catalysed by N-ethylmaleimide reductase: KEM63_10470.
